FoF1-type ATP synthase in Longicatena caecimuris 3BBH23

Genome GCF_018406465.1 (Erysipelotrichia); 9 of 12 orthologous groups present.

- AtpA, FoF1-type ATP synthase, alpha subunit (COG0056; EC 7.1.2.2): KJS44_RS00385 (WP_026006676.1, 506 aa)
  ATP + H2O + 4 H(+)(in) = ADP + phosphate + 5 H(+)(out)
- AtpD, FoF1-type ATP synthase, beta subunit (COG0055; EC 7.1.2.2): KJS44_RS00395 (WP_008690960.1, 466 aa)
  ATP + H2O + 4 H(+)(in) = ADP + phosphate + 5 H(+)(out)
- AtpG, FoF1-type ATP synthase, gamma subunit (COG0224; EC 7.1.2.2): KJS44_RS00390 (WP_008690959.1, 285 aa)
  ATP + H2O + 4 H(+)(in) = ADP + phosphate + 5 H(+)(out)
- AtpH, FoF1-type ATP synthase, delta subunit (COG0712; EC 7.1.2.2): KJS44_RS00380 (WP_008690956.1, 182 aa)
  ATP + H2O + 4 H(+)(in) = ADP + phosphate + 5 H(+)(out)
- AtpC, FoF1-type ATP synthase, epsilon subunit (COG0355; EC 7.1.2.2): KJS44_RS00400 (WP_008690961.1, 130 aa)
  ATP + H2O + 4 H(+)(in) = ADP + phosphate + 5 H(+)(out)
- AtpB, FoF1-type ATP synthase, membrane subunit a (COG0356; EC 7.1.2.2): KJS44_RS00365 (WP_008690953.1, 231 aa)
  ATP + H2O + 4 H(+)(in) = ADP + phosphate + 5 H(+)(out)
- AtpF, FoF1-type ATP synthase, membrane subunit b or b' (COG0711; EC 7.1.2.2): KJS44_RS00375 (WP_008690955.1, 172 aa)
  ATP + H2O + 4 H(+)(in) = ADP + phosphate + 5 H(+)(out)
- AtpE, FoF1-type ATP synthase, membrane subunit c/Archaeal/vacuolar-type H+-ATPase, subunit K (COG0636; EC 7.1.2.2): KJS44_RS00370 (WP_008690954.1, 82 aa)
  ATP + H2O + 4 H(+)(in) = ADP + phosphate + 5 H(+)(out)
- Atp1, FoF1-type ATP synthase subunit Atp1, cyanobacterial family (COG5756; EC 7.1.2.2): KJS44_RS00360 (WP_008690952.1, 123 aa)
  ATP + H2O + 4 H(+)(in) = ADP + phosphate + 5 H(+)(out)
Not found in this genome: AtpI (COG3312), AtpZ (COG5336), AtpR (COG5757)
